# Exopolysaccharide biosynthesis - Arcobacter suis
KEGG pathway asui00543
Organism: Arcobacter suis (Prokaryotes > Bacteria > Campylobacterota > Arcobacter)
Genes are placed on KEGG's reference pathway by orthology. The organism may not use every step.
Class: Metabolism > Glycan biosynthesis and metabolism

Genes
* cysE (ASUIS_1588): serine O-acetyltransferase [K00640; EC 2.3.1.30]
